EMBL GEMs Gryllotalpicola ginsengisoli DSM 22003: Threonine and Lysine Metabolism
Organism: Gryllotalpicola ginsengisoli DSM 22003
14 reactions and 20 genes.
The model file names no subsystems; reactions are grouped by the subsystem or pathway that their identifiers have in BiGG, VMH, KEGG or MetaCyc, so a group may be only a fragment of its pathway.

1. Aspartate kinase (ASPK), EC 2.7.2.4
   L-Aspartate + ATP <-> 4-Phospho-L-aspartate + ADP  (cytosol)
   Genes: WP_022882733.1

2. Aspartate-semialdehyde dehydrogenase (ASAD), EC 1.2.1.11
   L-Aspartate 4-semialdehyde + Nicotinamide adenine dinucleotide phosphate + Phosphate <-> 4-Phospho-L-aspartate + H+ + Nicotinamide adenine dinucleotide phosphate - reduced  (cytosol)
   Genes: WP_022882732.1

3. L-allo-threonine dehydrogenase (ATHRDHr), EC 1.1.1.381
   L-Allo-threonine + Nicotinamide adenine dinucleotide phosphate <-> L-2-Amino-3-oxobutanoate + H+ + Nicotinamide adenine dinucleotide phosphate - reduced  (cytosol)
   Genes: WP_027479144.1

4. Homoserine dehydrogenase (NADPH) (HSDy), EC 1.1.1.3
   L-Homoserine + Nicotinamide adenine dinucleotide phosphate <-> L-Aspartate 4-semialdehyde + H+ + Nicotinamide adenine dinucleotide phosphate - reduced  (cytosol)
   Genes: WP_022881681.1

5. Dihydrodipicolinate synthase (DHDPS)
   L-Aspartate 4-semialdehyde + Pyruvate -> 2,3-Dihydrodipicolinate + H+ + 2 H2O  (cytosol)
   Genes: WP_022881475.1 or WP_022881793.1

6. Dihydrodipicolinate reductase (NADPH) (DHDPRy), EC 1.3.1.26
   2,3-Dihydrodipicolinate + H+ + Nicotinamide adenine dinucleotide phosphate - reduced -> Nicotinamide adenine dinucleotide phosphate + 2,3,4,5-Tetrahydrodipicolinate  (cytosol)
   Genes: WP_022881787.1

7. Tetrahydrodipicolinate succinylase (THDPS), EC 2.3.1.117
   H2O + Succinyl-CoA + 2,3,4,5-Tetrahydrodipicolinate -> Coenzyme A + N-Succinyl-2-L-amino-6-oxoheptanedioate  (cytosol)
   Genes: WP_022881318.1 or WP_081416222.1

8. Succinyldiaminopimelate transaminase (SDPTA), EC 2.6.1.17
   2-Oxoglutarate + N-Succinyl-LL-2,6-diaminoheptanedioate <-> L-Glutamate + N-Succinyl-2-L-amino-6-oxoheptanedioate  (cytosol)
   Genes: WP_022881289.1 or WP_022881322.1

9. Homoserine kinase (HSK), EC 2.7.1.39
   ATP + L-Homoserine -> ADP + H+ + O-Phospho-L-homoserine  (cytosol)
   Genes: WP_022881683.1

10. Threonine synthase (THRS), EC 4.2.3.1
   H2O + O-Phospho-L-homoserine -> Phosphate + L-Threonine  (cytosol)
   Genes: WP_022881682.1

11. Succinyl-diaminopimelate desuccinylase (SDPDS), EC 3.5.1.18
   H2O + N-Succinyl-LL-2,6-diaminoheptanedioate -> LL-2,6-Diaminoheptanedioate + Succinate  (cytosol)
   Genes: WP_022880705.1 or WP_022881317.1 or WP_022881854.1 or WP_027478923.1

12. Diaminopimelate epimerase (DAPE), EC 5.1.1.7
   LL-2,6-Diaminoheptanedioate <-> Meso-2,6-Diaminoheptanedioate  (cytosol)
   Genes: WP_022881804.1

13. Diaminopimelate decarboxylase (DAPDC), EC 4.1.1.20
   Meso-2,6-Diaminoheptanedioate + H+ -> CO2 + L-Lysine  (cytosol)
   Genes: WP_022881680.1

14. Lysine decarboxylase (LYSDC), EC 4.1.1.18
   H+ + L-Lysine -> 1,5-Diaminopentane + CO2  (cytosol)
   Genes: WP_081416240.1

Genes: WP_022882732.1, WP_022882733.1, WP_027479144.1, WP_022881680.1, WP_022881804.1, WP_022881787.1, WP_022881475.1, WP_022881793.1, WP_022881681.1, WP_022881683.1, WP_081416240.1, WP_022880705.1, WP_022881317.1, WP_022881854.1, WP_027478923.1, WP_022881289.1, WP_022881322.1, WP_022881318.1, WP_081416222.1, WP_022881682.1